Vesicle trafficking > ER export trafficking > vesicle tethering > TRAPP-I tethering complex
Beta vulgaris, MapMan bin assignment (PLAZA 5.0)

Identifier: 22.1.3.1
Parent bin: Vesicle trafficking > ER export trafficking > vesicle tethering
Child terms with annotated genes: Vesicle trafficking > ER export trafficking > vesicle tethering > TRAPP-I tethering complex > component TRAPPC2/TRS20 (1); Vesicle trafficking > ER export trafficking > vesicle tethering > TRAPP-I tethering complex > component TRAPPC3/BET3 (1); Vesicle trafficking > ER export trafficking > vesicle tethering > TRAPP-I tethering complex > component TRAPPC4/TRS23 (2); Vesicle trafficking > ER export trafficking > vesicle tethering > TRAPP-I tethering complex > component TRAPPC5/TRS31 (1); Vesicle trafficking > ER export trafficking > vesicle tethering > TRAPP-I tethering complex > component TRAPPC6/TRS33 (1)

Vesicle trafficking > ER export trafficking > vesicle tethering > TRAPP-I tethering complex > component TRAPPC2/TRS20 (1):
EL10Ac6g14261

Vesicle trafficking > ER export trafficking > vesicle tethering > TRAPP-I tethering complex > component TRAPPC3/BET3 (1):
EL10Ac5g13057

Vesicle trafficking > ER export trafficking > vesicle tethering > TRAPP-I tethering complex > component TRAPPC4/TRS23 (2):
EL10Ac4g09510, EL10Ac1g01013

Vesicle trafficking > ER export trafficking > vesicle tethering > TRAPP-I tethering complex > component TRAPPC5/TRS31 (1):
EL10Ac4g09955

Vesicle trafficking > ER export trafficking > vesicle tethering > TRAPP-I tethering complex > component TRAPPC6/TRS33 (1):
EL10Ac4g09248
